Glutathione biosynthesis in Idiomarina tyrosinivorans

Class: Sulfur metabolism. Proteins placed by automatic annotation (unreviewed entries).

Sub-pathway: glutathione from L-cysteine and L-glutamate
Step 1 of 2: glutamate--cysteine ligase (EC 6.3.2.2). Genes: gshA (CWI84_09925, A0A432ZLQ8)
  L-cysteine + L-glutamate + ATP = gamma-L-glutamyl-L-cysteine + ADP + phosphate + H(+) [RHEA:13285]
Step 2 of 2: glutathione synthase (EC 6.3.2.3). Genes: gshB (CWI84_03710, A0A432ZS88)
  gamma-L-glutamyl-L-cysteine + glycine + ATP = glutathione + ADP + phosphate + H(+) [RHEA:13557]
